2735136.5 (emmamglass/ProbioticsAndWomensHealth): Benzoate degradation
Organism: Corynebacterium wankanglinii
5 reactions and 6 genes.
The model file names no subsystems; reactions are grouped by the subsystem or pathway that their identifiers have in BiGG, VMH, KEGG or MetaCyc, so a group may be only a fragment of its pathway.
Gene identifiers with a prefix, such as cgv:CGLAU_09790, appear to be sequence matches in KEGG and can belong to other species.

1. 4-Carboxymethylbut-3-en-4-olide enol-lactonohydrolase (rxn02144_c), EC 3.1.1.24
   3-oxoadipate-enol-lactone + H2O <=> 3-Oxoadipate + H+  (cytosol)
   Genes: cgv:CGLAU_09790

2. 2-Hydroxy-4-oxobutane-1,2,4-tricarboxylate 2,3-hydro-lyase (rxn03089_c), EC 4.2.1.83
   4-Carboxy-4-hydroxy-2-oxoadipate <=> 4-Oxalomesaconate + H2O  (cytosol)
   Genes: aad:TC41_1507 or pmad:BAY61_13635 or svi:Svir_38410

3. 3-hydroxypimeloyl-CoA:NAD+ oxidoreductase (rxn03617_c), EC 1.1.1.259
   3-Hydroxypimelyl-CoA + NAD <=> 3-Ketopimelyl-CoA + NADH + H+  (cytosol)
   Genes: cbw:RR42_s3042

4. benzoate 1,2-dioxygenase (rxn03897_c), EC 1.14.12.10
   NADH + O2 + H+ + Benzoate => cis-1,2-dihydroxybenzoate + NAD  (cytosol)
   Genes: rot:FIV09_19525

5. rxn03898 (rxn03898_c), EC 1.14.12.10
   NADPH + O2 + H+ + Benzoate => NADP + cis-1,2-dihydroxybenzoate  (cytosol)
   Genes: rot:FIV09_19525